Ubiquinone biosynthesis in Citromicrobium JL477

Genome GCF_001304795.1 (Alphaproteobacteria); 6 of 9 orthologous groups present.

- UbiA, 4-hydroxybenzoate polyprenyltransferase (COG0382; EC 2.5.1.39): WG74_RS05090 (WP_010236064.1, 300 aa), WG74_RS08980 (WP_029140506.1, 307 aa)
- UbiH, 2-polyprenyl-6-methoxyphenol hydroxylase (COG0654; EC 1.14.13.240): WG74_RS07855 (WP_010238754.1, 407 aa), WG74_RS13800 (WP_231679760.1, 446 aa), WG74_RS14470 (WP_010234580.1, 390 aa), WG74_RS15450 (WP_010234144.1, 407 aa)
- AarF, Probable protein kinase of UbiI (COG0661): WG74_RS03635 (WP_010235887.1, 519 aa), WG74_RS10520 (WP_010237712.1, 447 aa)
- UbiG, 2-polyprenyl-6-hydroxyphenol methylase (COG2227; EC 2.1.1.222): WG74_RS01060 (WP_010233177.1, 242 aa), WG74_RS04895 (WP_010236160.1, 304 aa), WG74_RS05130 (WP_010236048.1, 240 aa)
- COQ7, Demethoxyubiquinone hydroxylase (COG2941; EC 1.14.99.60): WG74_RS02940 (WP_010239426.1, 172 aa)
- COQ4, Ubiquinone biosynthesis protein COQ4 (COG5031; EC 4.1.1.130): WG74_RS10180 (WP_010237847.1, 281 aa), WG74_RS14050 (WP_010234763.1, 316 aa)
Not found in this genome: UbiC (COG3161), UbiD (COG0043), UbiX (COG0163)
